1,6-anhydro-N-acetylmuramate degradation in Dickeya chrysanthemi Ech1591

Class: Amino-sugar metabolism. Proteins placed by automatic annotation (unreviewed entries).

Member: anhydro-N-acetylmuramic acid kinase (EC 2.7.1.170). Genes: anmK (Dd1591_1724, C6CFQ0)
  1,6-anhydro-N-acetyl-beta-muramate + ATP + H2O = N-acetyl-D-muramate 6-phosphate + ADP + H(+) [RHEA:24952]
Member: N-acetylmuramic acid 6-phosphate etherase (EC 4.2.1.126). Genes: murQ (Dd1591_1079, C6CNN1)
  N-acetyl-D-muramate 6-phosphate + H2O = N-acetyl-D-glucosamine 6-phosphate + (R)-lactate [RHEA:26410]
